One subsystem of 16bestgem Dictyota dichotoma MALE, a genome-scale metabolic model of Dictyota dichotoma: 3 reactions and 6 genes.

reaction | equation | compartment | EC | gene rule | PMID
Formate:tetrahydrofolate ligase (ADP-forming) | a tetrahydrofolate + ATP + formate => an N10-formyltetrahydrofolate + ADP + phosphate | cytosol | - | (D_dichotoma_M_contig26_8960_1) or (D_dichotoma_M_contig21_6856_1) or (D_dichotoma_M_contig251_8623_1) or (D_dichotoma_M_contig110_881_1) | -
5,10-Methenyltetrahydrofolate 5-hydrolase(decyclizing) | a 5,10-methenyltetrahydrofolate + H2O <=> H+ + an N10-formyltetrahydrofolate | cytosol | - | (D_dichotoma_M_contig21_6856_1) or (D_dichotoma_M_contig26_8960_1) or (D_dichotoma_M_contig110_881_1) or (D_dichotoma_M_contig251_8623_1) | -
5,10-methylenetetrahydrofolate:NADP+ oxidoreductase | a 5,10-methylenetetrahydrofolate + NADP+ <=> a 5,10-methenyltetrahydrofolate + NADPH | cytosol | - | (D_dichotoma_M_contig26_8960_1) or (D_dichotoma_M_contig21_6856_1) or (D_dichotoma_M_contig110_881_1) or (D_dichotoma_M_contig3397_11567_1) or (D_dichotoma_M_contig498_15218_1) or (D_dichotoma_M_contig251_8623_1) | -

Subsystem: formate assimilation into 5,10-methylenetetrahydrofolate